Organism: Marinobacter gudaonensis. Proteins placed by automatic annotation (unreviewed entries).

Sub-pathway: FMN from riboflavin (ATP route)
Step 1 of 1: riboflavin kinase (EC 2.7.1.26); FAD synthase (EC 2.7.7.2). Genes: SAMN04488073_3355 (A0A1I6I2A3)
  riboflavin + ATP = FMN + ADP + H(+) [RHEA:14357]
  FMN + ATP + H(+) = FAD + diphosphate [RHEA:17237]

Pathway: FMN biosynthesis (cofactor biosynthesis) in Marinobacter gudaonensis.
